Organism: Kribbella capetownensis. Proteins placed by automatic annotation (unreviewed entries).

Sub-pathway: 2,5-dioxopentanoate from D-glucarate
Step 2 of 2: 5-dehydro-4-deoxyglucarate dehydratase (EC 4.2.1.41). Genes: kdgD (E0H75_34860, A0A4R0JF62)
  5-dehydro-4-deoxy-D-glucarate + H(+) = 2,5-dioxopentanoate + CO2 + H2O [RHEA:24608]

Pathway: D-glucarate degradation (carbohydrate acid metabolism) in Kribbella capetownensis.
